A KEGG organism pathway
Organism: Methanosalsum zhilinae (Prokaryotes > Archaea > Methanobacteriota > Methanosalsum)
Projected from a reference pathway through KEGG orthologs, so not all of it need apply to this organism.

[Reaction sequence 1]
Step 1: L-Glutamate => L-Glutamyl 5-phosphate. ATP + L-Glutamate <=> ADP + L-Glutamyl 5-phosphate (R00239, EC 2.7.2.11). Catalysed by glutamate 5-kinase: Mzhil_1808.
Step 2: L-Glutamyl 5-phosphate => L-Glutamate 5-semialdehyde. L-Glutamate 5-semialdehyde + Orthophosphate + NADP+ <=> L-Glutamyl 5-phosphate + NADPH + H+ (R03313, EC 1.2.1.41). Catalysed by glutamate-5-semialdehyde dehydrogenase: Mzhil_1809.
Step 3: L-Glutamate 5-semialdehyde <=> (S)-1-Pyrroline-5-carboxylate. L-Glutamate 5-semialdehyde <=> (S)-1-Pyrroline-5-carboxylate + H2O (R03314). Non-enzymatic.
Step 4: (S)-1-Pyrroline-5-carboxylate <=> L-Proline. L-Proline + NADP+ <=> (S)-1-Pyrroline-5-carboxylate + NADPH + H+ (R01251, EC 1.5.1.2). Catalysed by pyrroline-5-carboxylate reductase: Mzhil_1811.

[Reaction sequence 2 (genes listed for only part of it)]
Step 1: L-Arginine => Agmatine. L-Arginine <=> Agmatine + CO2 (R00566, EC 4.1.1.19). Catalysed by arginine decarboxylase: Mzhil_1904.
Step 2: Agmatine => Putrescine. Agmatine + H2O <=> Putrescine + Urea (R01157, EC 3.5.3.11). Catalysed by agmatinase: Mzhil_1895.
Step 3: New starting compound: S-Adenosyl-L-methionine => S-Adenosylmethioninamine. Reaction R00178. No gene is listed for this step.
Step 4: S-Adenosylmethioninamine + Putrescine => Spermidine. Reaction R01920. No gene is listed for this step.

[Further reactions]
- N4-Acetylaminobutanal => 4-Acetamidobutanoate. N4-Acetylaminobutanal + NAD+ + H2O <=> 4-Acetamidobutanoate + NADH + H+ (R05050, EC 1.2.1.3). Catalysed by aldehyde dehydrogenase (NAD+): Mzhil_0364.
- (S)-1-Pyrroline-5-carboxylate <=> L-Proline. L-Proline + NAD+ <=> (S)-1-Pyrroline-5-carboxylate + NADH + H+ (R01248, EC 1.5.1.2). Catalysed by pyrroline-5-carboxylate reductase: Mzhil_1811.
- 4-Aminobutyraldehyde => 4-Aminobutanoate. 4-Aminobutyraldehyde + NADP+ + H2O <=> 4-Aminobutanoate + NADPH + H+ (R01986, EC 1.2.1.3). Catalysed by aldehyde dehydrogenase (NAD+): Mzhil_0364.
- 4-Aminobutyraldehyde => 4-Aminobutanoate. 4-Aminobutyraldehyde + NAD+ + H2O <=> 4-Aminobutanoate + NADH + H+ (R02549, EC 1.2.1.3). Catalysed by aldehyde dehydrogenase (NAD+): Mzhil_0364.
- Creatinine => N-Methylhydantoin. Creatinine + H2O <=> N-Methylhydantoin + Ammonia (R02922, EC 3.5.4.21). Catalysed by cytosine/creatinine deaminase: Mzhil_1452.
- L-1-Pyrroline-3-hydroxy-5-carboxylate => Hydroxyproline. Hydroxyproline + NAD+ <=> L-1-Pyrroline-3-hydroxy-5-carboxylate + NADH + H+ (R03291, EC 1.5.1.2). Catalysed by pyrroline-5-carboxylate reductase: Mzhil_1811.
- L-1-Pyrroline-3-hydroxy-5-carboxylate => Hydroxyproline. Hydroxyproline + NADP+ <=> L-1-Pyrroline-3-hydroxy-5-carboxylate + NADPH + H+ (R03293, EC 1.5.1.2). Catalysed by pyrroline-5-carboxylate reductase: Mzhil_1811.
- L-erythro-4-Hydroxyglutamate => (4R)-4-Hydroxy-2-oxoglutarate. L-erythro-4-Hydroxyglutamate + 2-Oxoglutarate <=> (4R)-4-Hydroxy-2-oxoglutarate + L-Glutamate (R05052, EC 2.6.1.1). Catalysed by aspartate aminotransferase: Mzhil_0890, Mzhil_1919.

[Compounds on the reference map, across all species]
CO2; Peptide; Ammonia; S-Adenosyl-L-methionine; Pyruvate; L-Glutamate; Glyoxylate; L-Aspartate; L-Arginine; L-Glutamine; L-Ornithine; Urea; Fumarate; Putrescine; L-Proline; Carbamoyl phosphate; Agmatine; Sarcosine; p-Coumaroyl-CoA; Creatine; Spermidine; L-Citrulline; 4-Aminobutanoate; Feruloyl-CoA; 5-Aminopentanoate; 2,5-Dioxopentanoate; N-Carbamoylputrescine; N-Acetylornithine; L-Aspartate 4-semialdehyde; Nitric oxide; 4-Aminobutyraldehyde; Guanidinoacetate; N-Acetyl-L-glutamate; Spermine; D-Proline; Creatinine; Homocarnosine; 1,3-Diaminopropane; Urea-1-carboxylate; 4-Guanidinobutanoate; N-Carbamoylsarcosine; 5-Amino-2-oxopentanoic acid; S-Adenosylmethioninamine; Hydroxyproline; L-Glutamate 5-semialdehyde; N-Acetyl-L-glutamate 5-semialdehyde; Nopaline; 4-Oxoproline; Phosphocreatine; N-Methylhydantoin; 4-Guanidinobutanal; N-Acetylputrescine; 4-Acetamidobutanoate; 4-Guanidinobutanamide; Phosphoguanidinoacetate; L-Glutamyl 5-phosphate; N2-Succinyl-L-arginine; Norspermidine; N-(L-Arginino)succinate; N2-Succinyl-L-ornithine; cis-4-Hydroxy-D-proline; 1-Pyrroline-2-carboxylate; 5-Guanidino-2-oxopentanoate; (S)-1-Pyrroline-5-carboxylate; N-Acetyl-L-glutamate 5-phosphate; Octopine; L-1-Pyrroline-3-hydroxy-5-carboxylate; 1-Pyrroline-4-hydroxy-2-carboxylate; p-Coumaroylagmatine; N-Succinyl-L-glutamate; N-Succinyl-L-glutamate 5-semialdehyde; N(omega)-Hydroxyarginine; N4-Acetylaminobutanal; L-4-Hydroxyglutamate semialdehyde; Linatine; 2-Oxo-4-hydroxy-5-aminovalerate; Pyrrole-2-carboxylate; L-Arginine phosphate; (4R)-4-Hydroxy-2-oxoglutarate; L-erythro-4-Hydroxyglutamate; Feruloylputrescine; N-Acetyl-L-citrulline; gamma-L-Glutamylputrescine; gamma-Glutamyl-gamma-aminobutyraldehyde; 4-(L-gamma-Glutamylamino)butanoate; N-Succinyl-L-citrulline; Carboxyspermidine; Carboxynorspermidine; Feruloylagmatine; p-Coumaroylputrescine

Name of this pathway: Arginine and proline metabolism - Methanosalsum zhilinae
KEGG pathway mzh00330
Class: Metabolism > Amino acid metabolism

[Modules complete in this genome]
- Proline biosynthesis, glutamate => proline (M00015)
